Spliceosome - Kazachstania africana
KEGG pathway kaf03040
Organism: Kazachstania africana (Eukaryotes > Fungi > Ascomycetes > Saccharomycetes)
The steps and any description are KEGG's general ones. This genome's genes are matched to them by orthology.
Class: Genetic Information Processing > Transcription

## Genes
* KAFR0B03030 (KAFR_0B03030): hypothetical protein [K13095]
* KAFR0C04070 (KAFR_0C04070): hypothetical protein [K12837]
* KAFR0G03480 (KAFR_0G03480): hypothetical protein [K12811; EC 5.6.2.7]
* KAFR0F02940 (KAFR_0F02940): hypothetical protein [K12812; EC 5.6.2.7]
* KAFR0E02810 (KAFR_0E02810): hypothetical protein [K12858; EC 5.6.2.7]
* KAFR0B02580 (KAFR_0B02580): hypothetical protein [K12854; EC 5.6.2.6]
* KAFR0G00400 (KAFR_0G00400): hypothetical protein [K12853]
* KAFR0F00870 (KAFR_0F00870): hypothetical protein [K12814; EC 5.6.2.6]
* KAFR0E02480 (KAFR_0E02480): hypothetical protein [K28512]
* KAFR0D03720 (KAFR_0D03720): hypothetical protein [K28450]
* KAFR0D03250 (KAFR_0D03250): hypothetical protein [K28527]
* KAFR0H00310 (KAFR_0H00310): hypothetical protein [K12815; EC 5.6.2.6]
* KAFR0E03900 (KAFR_0E03900): hypothetical protein [K12816]
* KAFR0F03260 (KAFR_0F03260): hypothetical protein [K12817]
* KAFR0A02480 (KAFR_0A02480): hypothetical protein [K12819]
* KAFR0G02760 (KAFR_0G02760): hypothetical protein [K12818; EC 5.6.2.6]
* KAFR0A04580 (KAFR_0A04580): hypothetical protein [K12820; EC 5.6.2.6]
* KAFR0I02400 (KAFR_0I02400): hypothetical protein [K11086]
* KAFR0G01530 (KAFR_0G01530): hypothetical protein [K11087]
* KAFR0A04970 (KAFR_0A04970): hypothetical protein [K11096]
* KAFR0H02100 (KAFR_0H02100): hypothetical protein [K11088]
* KAFR0C05270 (KAFR_0C05270): hypothetical protein [K11097]
* KAFR0B00320 (KAFR_0B00320): hypothetical protein [K11098]
* KAFR0C03370 (KAFR_0C03370): hypothetical protein [K11099]
* KAFR0L00970 (KAFR_0L00970): hypothetical protein [K11093]
* KAFR0A04790 (KAFR_0A04790): hypothetical protein [K11095]
* KAFR0A00230 (KAFR_0A00230): hypothetical protein [K12821]
* KAFR0B04560 (KAFR_0B04560): hypothetical protein [K12823; EC 5.6.2.7]
* KAFR0K00240 (KAFR_0K00240): hypothetical protein [K11092]
* KAFR0F01510 (KAFR_0F01510): hypothetical protein [K12825]
* KAFR0F02120 (KAFR_0F02120): hypothetical protein [K12826]
* KAFR0C01050 (KAFR_0C01050): hypothetical protein [K12827]
* KAFR0B01550 (KAFR_0B01550): hypothetical protein [K12828]
* KAFR0B03520 (KAFR_0B03520): hypothetical protein [K12829]
* KAFR0E00390 (KAFR_0E00390): hypothetical protein [K12830]
* KAFR0D01660 (KAFR_0D01660): hypothetical protein [K12831]
* KAFR0J02290 (KAFR_0J02290): hypothetical protein [K12832]
* KAFR0H00700 (KAFR_0H00700): hypothetical protein [K12834]
* KAFR0C02750 (KAFR_0C02750): hypothetical protein [K12621]
* KAFR0E04140 (KAFR_0E04140): hypothetical protein [K12622]
* KAFR0K01940 (KAFR_0K01940): hypothetical protein [K12623]
* KAFR0B02310 (KAFR_0B02310): hypothetical protein [K12624]
* KAFR0E03760 (KAFR_0E03760): hypothetical protein [K12625]
* KAFR0F00610 (KAFR_0F00610): hypothetical protein [K12626]
* KAFR0E01990 (KAFR_0E01990): hypothetical protein [K12627]
* KAFR0H00650 (KAFR_0H00650): hypothetical protein [K12843]
* KAFR0B00370 (KAFR_0B00370): hypothetical protein [K12662]
* KAFR0K01530 (KAFR_0K01530): hypothetical protein [K12844]
* KAFR0F01320 (KAFR_0F01320): hypothetical protein [K12845]
* KAFR0E01260 (KAFR_0E01260): hypothetical protein [K12855]
* KAFR0E02230 (KAFR_0E02230): hypothetical protein [K12856]
* KAFR0H00790 (KAFR_0H00790): hypothetical protein [K12859]
* KAFR0B01800 (KAFR_0B01800): hypothetical protein [K12847]
* KAFR0D01570 (KAFR_0D01570): hypothetical protein [K11984]
* KAFR0K02420 (KAFR_0K02420): hypothetical protein [K12848]
* KAFR0C01170 (KAFR_0C01170): hypothetical protein [K12851]
* KAFR0L00250 (KAFR_0L00250): hypothetical protein [K10599; EC 2.3.2.27]
* KAFR0B03230 (KAFR_0B03230): hypothetical protein [K12860]
* KAFR0H02450 (KAFR_0H02450): hypothetical protein [K12862]
* KAFR0B05870 (KAFR_0B05870): hypothetical protein [K12863]
* KAFR0A07780 (KAFR_0A07780): hypothetical protein [K03283]
* KAFR0F00250 (KAFR_0F00250): hypothetical protein [K03283]
* KAFR0I01380 (KAFR_0I01380): hypothetical protein [K03283]
* KAFR0K01860 (KAFR_0K01860): hypothetical protein [K03283]
* KAFR0K00580 (KAFR_0K00580): hypothetical protein [K06063]
* KAFR0E03350 (KAFR_0E03350): hypothetical protein [K12867]
* KAFR0B03040 (KAFR_0B03040): hypothetical protein [K12869]
* KAFR0I02800 (KAFR_0I02800): hypothetical protein [K12870]
* KAFR0C00480 (KAFR_0C00480): hypothetical protein [K12872]
* KAFR0F02860 (KAFR_0F02860): hypothetical protein [K12873]
* KAFR0C03070 (KAFR_0C03070): hypothetical protein [K13106]
* KAFR0K01050 (KAFR_0K01050): hypothetical protein [K13107]
* KAFR0J01070 (KAFR_0J01070): hypothetical protein [K13108]
* KAFR0E01160 (KAFR_0E01160): hypothetical protein [K13025; EC 5.6.2.7]
* KAFR0J02300 (KAFR_0J02300): hypothetical protein [K12879]
* KAFR0D03800 (KAFR_0D03800): hypothetical protein [K12880]
* KAFR0E03720 (KAFR_0E03720): hypothetical protein [K12881]
* KAFR0A00430 (KAFR_0A00430): hypothetical protein [K12882]
* KAFR0D02800 (KAFR_0D02800): hypothetical protein [K12882]
* KAFR0A04360 (KAFR_0A04360): hypothetical protein [K12883]
